One subsystem of AGORA2 Lactobacillus suebicus DSM 5007 KCTC 3549, a genome-scale metabolic model of Lactobacillus suebicus DSM 5007 KCTC 3549, version 2.01: 7 reactions and 15 genes.
Reactions are grouped by the subsystem they have in other AGORA2 strains.

1. Alanine Racemase, EC 5.1.1.1
   L-alanine ⇌ D-alanine  (cytoplasm)
   Genes: GSK_RS11930
   Rhea 20252; KEGG R00401; MetaNetX MNXR95693

2. D-alanine--D-alanine ligase (EC 6.3.2.4)
   2 D-alanine + ATP → ADP + D-Alanyl-D-alanine + H+ + phosphate  (cytoplasm)
   MetaNetX MNXR614

3. Argininosuccinate Lyase, EC 4.3.2.1
   N(omega)-(L-Arginino)succinate ⇌ L-arginine + Fumarate  (cytoplasm)
   Genes: GSK_RS10460
   Rhea 24023; KEGG R01086; MetaNetX MNXR95948

4. Argininosuccinate Synthase, EC 6.3.4.5
   L-aspartate + ATP + L-citrulline → AMP + N(omega)-(L-Arginino)succinate + H+ + Diphosphate  (cytoplasm)
   Genes: GSK_RS10465
   Rhea 10935; KEGG R01954; MetaNetX MNXR95949

5. Asparagine Synthase (Glutamine-Hydrolysing), EC 6.3.5.4
   L-aspartate + ATP + L-glutamine + H2O → AMP + L-asparagine + L-glutamate + H+ + Diphosphate  (cytoplasm)
   Genes: GSK_RS04805 or GSK_RS06275
   Rhea 12231; KEGG R00578; MetaNetX MNXR96059

6. L-Asparagine Amidohydrolase / Cyanoamino Acid Metabolism / Nitrogen Metabolism Ec:3.5.1.1 Ec:3.5.1.38
   L-asparagine + H2O → L-aspartate + Ammonium  (cytoplasm)
   Genes: GSK_RS03320
   MetaNetX MNXR81754

7. Aspartate Transaminase, EC 2.6.1.1
   2-Oxoglutarate + L-aspartate ⇌ L-glutamate + Oxaloacetate  (cytoplasm)
   Genes: GSK_RS03450 or GSK_RS04535 or GSK_RS03395 or GSK_RS14620 or GSK_RS03295 or GSK_RS04900 or GSK_RS04405 or GSK_RS09570 or GSK_RS08385
   Rhea 21827; KEGG R00355; MetaNetX MNXR96079

Genes: GSK_RS11930, GSK_RS10460, GSK_RS10465, GSK_RS04805, GSK_RS06275, GSK_RS03450, GSK_RS04535, GSK_RS03395, GSK_RS14620, GSK_RS03295, GSK_RS04900, GSK_RS04405, GSK_RS09570, GSK_RS08385, GSK_RS03320

Subsystem: Alanine and aspartate metabolism